A KEGG organism pathway
Organism: Streptomyces glaucescens (Prokaryotes > Bacteria > Actinomycetota > Streptomyces)
Projected from a reference pathway through KEGG orthologs, so not all of it need apply to this organism.

## Interactions and regulation (reference wiring, genes placed by orthology)
Key: -> activation, -| inhibition, => induced expression, =| repressed expression, --- binding, -+- dissociation, ..> indirect effect, -/- lost interaction, ... state change.
SGLAU_23095 [MMAB] -> Cob(II)alamin (binding/association)
Cobamide coenzyme --- SGLAU_23195 [MMAA]

## Genes
SGLAU_23095: Cob(I)yrinic acid a,c-diamide adenosyltransferase [K00798; EC 2.5.1.17]
SGLAU_23195: Putative GTPase [K07588; EC 3.6.5.-]
metH (SGLAU_06860): Methionine synthase [K00548; EC 2.1.1.13]

This pathway is Cobalamin transport and metabolism - Streptomyces glaucescens.
KEGG pathway sgu04980
Class: Organismal Systems > Digestive system
